L-alanine degradation via dehydrogenase pathway in Tessaracoccus bendigoensis DSM 12906

Class: Amino-acid degradation. Proteins placed by automatic annotation (unreviewed entries).

Sub-pathway: NH(3) and pyruvate from L-alanine
Step 1 of 1: alanine dehydrogenase (EC 1.4.1.1). Genes: SAMN02745244_03558 (A0A1M6N5I2)
  L-alanine + NAD(+) + H2O = pyruvate + NH4(+) + NADH + H(+) [RHEA:18405]
